Organism: Triticum turgidum
Source: MapMan bin assignment (PLAZA 5.0)

Genes assigned to this bin (4):
TRITD5Av1G141270, TRITD5Bv1G130550, TRITD7Av1G064130, TRITD7Bv1G040620

MapMan bin: RNA biosynthesis > RNA polymerase II-dependent transcription > transcription co-activation > TAF module shared with SAGA/TFIId complexes > component TAF10
Identifier: 15.3.4.1.4
Parent bin: RNA biosynthesis > RNA polymerase II-dependent transcription > transcription co-activation > TAF module shared with SAGA/TFIId complexes
